octaprenyl diphosphate biosynthesis

Organism: Zea mays Oh7B
Source: MaizeGDB_E2P2_Oh7B E2P2 pathway table (computationally predicted pathway/genome database)

Reactions in order:
1. (2E,6E)-farnesyl diphosphate + 5 3-methylbut-3-en-1-yl diphosphate => all-trans-octaprenyl diphosphate + 5 diphosphate (EC 2.5.1.90; RXN-8992)
   enzyme: all-trans-octaprenyl-diphosphate synthase, encoded by Zm00038ab303890

Genes (1): Zm00038ab303890

Identifier: PWY-5783
Pathway class: All-trans Polyprenyl Diphosphate Biosynthesis
Linked pathways: all-trans-octaprenyl diphosphate -> demethylmenaquinol-8 biosynthesis I; (2E,6E)-farnesyl diphosphate -> trans, trans-farnesyl diphosphate biosynthesis; all-trans-octaprenyl diphosphate -> demethylmenaquinol-8 biosynthesis I -> ubiquinol-8 biosynthesis (early decarboxylation)
Evidence in the reference record: experimental

Summary (from the reference record of this pathway):
In this pathway multiple units of isopentenyl diphosphate (IPP) undergo a series of polymerizations to form a polyisoprenoid chain.

The sequential addition of isoprenyl units to (2E,6E)-farnesyl diphosphate is performed by polyprenyl diphosphate synthase enzymes such as the Escherichia coli enzyme octaprenyl diphosphate synthase.

Additional isoprenoid units are added to a maximal length that is determined by the specific enzyme. Most organisms generate polyprenyl chains of predominantly one length. Once completed, the polyprenyl chain is incorporated into other molecules, such as quinones. The enzyme that attaches the polyprenyl chain to the quinone precursor molecule does not have a preference towards a particular length. Thus, the length of the polyprenyl chain in the mature quinone molecule is determined by the predominant polyprenyl diphosphate synthase enzyme of the organism.

In most organisms there is one type of a predominant quinone, with a specific polyprenyl chain length. However, most organisms also have minor amounts of quinones with a different polyprenyl chain length. Quinones containing chains of 8 prenyl units are found in all kingdoms of life. They are particularly common among the Archaea (in the form of menaquinone-8) and the Enterobacteriaceae. For a review detailing the distribution of polyprenyl chain length in different bacteria, see [PMID 7022156].

In Escherichia coli K-12 the initial addition of two isoprenyl units to form (2E,6E)-farnesyl diphosphate is catalyzed by geranyl diphosphate synthase / farnesyl diphosphate synthase, encoded by ispA. Additional isoprenoid units are added sequentially to a maximal length of 8 units by octaprenyl diphosphate synthase, encoded by ispB.
